Organism: Mycolicibacterium brisbanense. Proteins placed by automatic annotation (unreviewed entries).

Other members. Genes: efp (RMCB_6174, A0A100W5N4)

Pathway: polypeptide chain elongation (protein biosynthesis) in Mycolicibacterium brisbanense.
